Beta-alanine metabolism in Pongo abelii
Subsystem of 9601 (GEMsforTrophicLevels), a genome-scale metabolic model of Pongo abelii. It holds 16 reactions and 20 genes.

1. HMR_4078, EC 1.5.3.17
   H2O + O2 + spermine → 3-amino-propanal + H2O2 + spermidine  (cytosol)
   Genes: SMOX

2. Aldehyde Dehydrogenase (NAD+) (HMR_4079), EC 1.2.1.3
   3-amino-propanal + H2O + NADP+ → beta-alanine + 2 H+ + NADPH  (cytosol)
   Genes: ALDH9A1 or ALDH2 or ALDH3A2 or ENSPPYG00000019051 or ENSPPYG00000025927

3. HMR_7993, EC 1.2.1.3
   3-amino-propanal + H2O + NAD+ → beta-alanine + 2 H+ + NADH  (cytosol)
   Genes: ALDH9A1 or ALDH2 or ALDH3A2 or ENSPPYG00000019051 or ENSPPYG00000025927

4. HMR_7991
   H2O + O2 + spermidine → 1,3-diaminopropane + 4-aminobutanal + H2O2  (cytosol)

5. HMR_7992, EC 1.4.3.6, 1.4.3.21, 1.4.3.22
   1,3-diaminopropane + H2O + O2 → 3-amino-propanal + H+ + H2O2 + NH3  (cytosol)
   Genes: AOC3 or AOC2 or AOC1

6. 1, 3-Diaminopropane:Oxygen Oxidoreductase (Deaminating) (13DAMPPOX), EC 1.4.3.6
   1,3-diaminopropane + H2O + O2 → 3-amino-propanal + H2O2 + NH4+  (cytosol)
   Genes: AOC3 or AOC2 or AOC1
   Evidence: PMID 15035803, 8920635, 9653080

7. HMR_4689
   4-aminobutanal + H2O + NAD+ → 4-aminobutyrate + 2 H+ + NADH  (cytosol)
   Genes: ALDH9A1

8. HMR_4174, EC 4.1.1.11, 4.1.1.15
   aspartate + H+ → beta-alanine + CO2  (cytosol)
   Genes: GAD2 or ENSPPYG00000013367
   Evidence: PMID 10411630, 12887686, 1516767, 2878977, 6387051, 6707648

9. HMR_4330, EC 2.6.1.55, 2.6.1.19
   3-oxopropanoate + glutamate ⇌ AKG + beta-alanine  (mitochondria)
   Genes: ABAT
   Evidence: PMID 10447691, 23842, 3113494, 3132542, 4154214, 4719123, 7851425

10. HMR_4347, EC 3.5.1.6
   3-ureidopropionate + H+ + H2O → beta-alanine + CO2 + NH3  (cytosol)
   Genes: UPB1
   Evidence: PMID 10542323, 15638804, 3678231

11. HMR_4427, EC 3.4.13.3, 3.4.13.20
   carnosine + H2O → beta-alanine + histidine  (cytosol)
   Genes: CNDP2 or CNDP1
   Evidence: PMID 2334521, 4026801

12. HMR_4688, EC 1.2.1.3, 1.2.1.19
   4-aminobutanal + H2O + NAD+ → 4-aminobutyrate + 2 H+ + NADH  (mitochondria)
   Genes: ALDH9A1 or ALDH2 or ALDH3A2 or ENSPPYG00000019051 or ENSPPYG00000025927
   Evidence: PMID 2925663, 8155713, 8269919, 8786138, 9417993

13. HMR_4735, EC 4.2.1.17
   acrylyl-CoA + H2O ⇌ 3-hydroxypropionyl-CoA  (mitochondria)
   Genes: ECHS1 and HADHA and EHHADH
   Evidence: PMID 10671535

14. 3-Hydroxyisobutyryl-Coenzyme A Hydrolase (3HPCOAHYD), EC 3.1.2.4
   H2O + 3-hydroxypropionyl-CoA → CoA + H+ + hydracrylate  (cytosol)
   Genes: HIBCH
   Evidence: PMID 8824301

15. Beta-Aminopropion Aldehyde:NAD+ Oxidoreductase, Mitochondrial (BAMPPALDOXm), EC 1.5.1.12
   H2O + NAD+ + 3-amino-propanal → beta-alanine + 2 H+ + NADH  (mitochondria)
   Genes: ALDH4A1 or ALDH2 or ENSPPYG00000019051

16. Propenoyl Coenzyme A Hydrolase, Peroxisomal (PRPNCOAHYDx), EC 4.2.1.17
   H2O + acrylyl-CoA → 3-hydroxypropionyl-CoA  (peroxisome)
   Genes: EHHADH
   Evidence: PMID 8188243

Genes: SMOX, ALDH9A1, ALDH2, ALDH3A2, ENSPPYG00000019051, ENSPPYG00000025927, GAD2, ENSPPYG00000013367, ABAT, UPB1, CNDP2, CNDP1, ECHS1, HADHA, EHHADH, AOC3, AOC2, AOC1, HIBCH, ALDH4A1